UMP biosynthesis via salvage pathway in Glaucidium brasilianum

Class: Pyrimidine metabolism. Proteins placed by automatic annotation (unreviewed entries).

Sub-pathway: UMP from uridine
Step 1 of 1: uridine/cytidine kinase (EC 2.7.1.48). Genes: Uck1 (GLABRA_R08983, A0A7L0RDY1), Uckl1_0 (GLABRA_R11535, A0A7L0S8M3), Uckl1_1 (GLABRA_R13009, A0A7L0SBV8)
  uridine + ATP = UMP + ADP + H(+) [RHEA:16825]
  cytidine + ATP = CMP + ADP + H(+) [RHEA:24674]
Step 1 of 1: uridine/cytidine kinase (EC 2.7.1.48). Genes: Uck2 (GLABRA_R02150, A0A7L0RSA0)
  cytidine + ATP = CMP + ADP + H(+) [RHEA:24674]
  uridine + ATP = UMP + ADP + H(+) [RHEA:16825]

Sub-pathway: uracil from uridine (phosphorylase route)
Step 1 of 1: uridine phosphorylase (EC 2.4.2.3); pyrimidine-nucleoside phosphorylase (EC 2.4.2.2). Genes: Upp1 (GLABRA_R13951, A0A7L0RCE8), Upp2 (GLABRA_R11058, A0A7L0RTD6)
  uridine + phosphate = alpha-D-ribose 1-phosphate + uracil [RHEA:24388]
